Transport in Marinomonas mediterranea MMB 1
Subsystem of EMBL GEMs Marinomonas mediterranea MMB 1, a genome-scale metabolic model of Marinomonas mediterranea MMB 1. It holds 50 reactions and 74 genes.
The model file names no subsystems; reactions are grouped by the subsystem or pathway that their identifiers have in BiGG, VMH, KEGG or MetaCyc, so a group may be only a fragment of its pathway.

1. 2 Phosphoglycolate transport inout via proton symport
   H+ [extracellular space] + 2-Phosphoglycolate [extracellular space] <=> 2-Phosphoglycolate [cytosol] + H+ [cytosol]

2. 3  AMP transport inout via proton symport
   3'-AMP [extracellular space] + H+ [extracellular space] <=> H+ [cytosol] + 3'-AMP [cytosol]

3. 3  CMP transport in via proton symport
   3'-cmp [extracellular space] + H+ [extracellular space] <=> H+ [cytosol] + 3'-cmp [cytosol]

4. Guanosine 3  phsophate transport inout via proton symport
   3'-GMP [extracellular space] + H+ [extracellular space] <=> H+ [cytosol] + 3'-GMP [cytosol]

5. 3  UMP transport in via proton symport
   3'-UMP [extracellular space] + H+ [extracellular space] <=> H+ [cytosol] + 3'-UMP [cytosol]

6. 4-hydroxy-L-threonine transport
   4-Hydroxy-L-threonine [extracellular space] <=> 4-Hydroxy-L-threonine [periplasm]
   Genes: WP_013662108.1

7. 6 Phospho D gluconate transport inout via proton symport
   H+ [extracellular space] + 6-Phospho-D-gluconate [extracellular space] <=> 6-Phospho-D-gluconate [cytosol] + H+ [cytosol]

8. Acetoin transport via ABC system
   ATP [cytosol] + H2O [cytosol] + R Acetoin [extracellular space] => ADP [cytosol] + H+ [cytosol] + Phosphate [cytosol] + R Acetoin [cytosol]

9. L-arabinose transport via proton symport
   L-Arabinose [extracellular space] + H+ [extracellular space] <=> L-Arabinose [cytosol] + H+ [cytosol]
   Genes: WP_013659649.1

10. Citrate transport in via Ni complex
   Citrate [extracellular space] + H+ [extracellular space] + Nickel [extracellular space] => Citrate [cytosol] + H+ [cytosol] + Nickel [cytosol]

11. Diacetyl transport out via proton antiport
   H+ [extracellular space] + Diacetyl [cytosol] => H+ [cytosol] + Diacetyl [extracellular space]

12. D-alanine transport via proton symport
   D-Alanine [extracellular space] + H+ [extracellular space] <=> D-Alanine [cytosol] + H+ [cytosol]
   Genes: WP_013659294.1 or WP_013660347.1 or WP_013660501.1

13. Dextrin transport in via proton symport
   H+ [extracellular space] + Dextrin [extracellular space] => H+ [cytosol] + Dextrin [cytosol]

14. D-serine transport via proton symport
   H+ [extracellular space] + D-Serine [extracellular space] <=> H+ [cytosol] + D-Serine [cytosol]
   Genes: WP_013660501.1

15. Iron (II) transport via ABC system
   ATP [cytosol] + H2O [cytosol] + Fe2+ [extracellular space] => ADP [cytosol] + Fe2+ [cytosol] + H+ [cytosol] + Phosphate [cytosol]
   Genes: WP_013660672.1 and WP_013661871.1

16. Iron (III) transport via ABC system, EC 3.6.3.30
   ATP [cytosol] + H2O [cytosol] + Fe3+ [extracellular space] => ADP [cytosol] + Fe3+ [cytosol] + H+ [cytosol] + Phosphate [cytosol]
   Genes: WP_013660672.1 and WP_013661871.1

17. Iron  III  dicitrate transport via ABC system
   ATP [cytosol] + H2O [cytosol] + 2 Citrate [extracellular space] + Fe3+ [extracellular space] => ADP [cytosol] + 2 Citrate [cytosol] + Fe3+ [cytosol] + H+ [cytosol] + Phosphate [cytosol]
   Genes: WP_013659588.1 and WP_013659589.1 and WP_013659590.1

18. D-fructose transport via PEP:Pyr PTS
   Phosphoenolpyruvate [cytosol] + D-Fructose [extracellular space] => D-Fructose 1-phosphate [cytosol] + Pyruvate [cytosol]
   Genes: WP_013659897.1 and WP_013660934.1 and WP_013660935.1

19. Fumarate reversible transport via symport
   Fumarate [extracellular space] + H+ [extracellular space] <=> Fumarate [cytosol] + H+ [cytosol]
   Genes: WP_013659585.1

20. D-glucose transport via ABC system, EC 3.6.3.17
   ATP [cytosol] + H2O [cytosol] + D-Glucose [extracellular space] => ADP [cytosol] + D-Glucose [cytosol] + H+ [cytosol] + Phosphate [cytosol]
   Genes: WP_013660880.1 and WP_013660881.1 and WP_013662772.1

21. L-glutamine transport via ABC system, EC 3.6.3.21
   ATP [cytosol] + H2O [cytosol] + L-Glutamine [extracellular space] => ADP [cytosol] + L-Glutamine [cytosol] + H+ [cytosol] + Phosphate [cytosol]
   Genes: (WP_013659373.1 and WP_013661826.1 and WP_013662761.1) or (WP_013663037.1 and WP_013663076.1 and WP_013663077.1)

22. L-glutamate transport via ABC system, EC 3.6.3.21
   ATP [cytosol] + H2O [cytosol] + L-Glutamate [extracellular space] => ADP [cytosol] + L-Glutamate [cytosol] + H+ [cytosol] + Phosphate [cytosol]
   Genes: WP_013663037.1 and WP_013663076.1

23. Glycine transport via ABC system
   ATP [cytosol] + H2O [cytosol] + Glycine [periplasm] => ADP [cytosol] + Glycine [cytosol] + H+ [cytosol] + Phosphate [cytosol]
   Genes: WP_013663237.1 and WP_013663238.1 and WP_013663239.1 and WP_013663240.1

24. Glycine betaine transport via proton symport, reversible
   Glycine betaine [extracellular space] + H+ [extracellular space] <=> Glycine betaine [cytosol] + H+ [cytosol]
   Genes: WP_013663143.1 or WP_041648612.1

25. Sn-Glycerol 3-phosphate transport via ABC system, EC 3.6.3.20
   ATP [cytosol] + H2O [cytosol] + Glycerol 3-phosphate [extracellular space] => ADP [cytosol] + Glycerol 3-phosphate [cytosol] + H+ [cytosol] + Phosphate [cytosol]
   Genes: WP_013662772.1 and WP_013662773.1 and WP_013662774.1 and WP_013662775.1

26. Hexadecanoate transport via proton symport
   H+ [periplasm] + Hexadecanoate (n-C16:0) [periplasm] => H+ [cytosol] + Hexadecanoate (n-C16:0) [cytosol]
   Genes: WP_013660741.1 or WP_013661148.1

27. Inositol transport in via proton symport
   H+ [extracellular space] + Myo-Inositol [extracellular space] <=> H+ [cytosol] + Myo-Inositol [cytosol]
   Genes: WP_013662223.1

28. Lactose transport via ABC system (import)
   ATP [cytosol] + H2O [cytosol] + Lactose [extracellular space] => ADP [cytosol] + H+ [cytosol] + Lactose [cytosol] + Phosphate [cytosol]
   Genes: WP_013659725.1 and WP_013659726.1 and WP_013660343.1

29. L lysine transport out via proton antiport reversible
   L-Lysine [cytosol] + H+ [extracellular space] => H+ [cytosol] + L-Lysine [extracellular space]
   Genes: WP_013662980.1

30. L malate reversible transport via proton symport
   H+ [extracellular space] + L-Malate [extracellular space] <=> H+ [cytosol] + L-Malate [cytosol]
   Genes: WP_013659585.1

31. Namalate symporter
   L-Malate [extracellular space] + Sodium [extracellular space] => L-Malate [cytosol] + Sodium [cytosol]
   Genes: WP_013660695.1

32. Maltose transport via ABC system, EC 3.6.3.19
   ATP [cytosol] + H2O [cytosol] + Maltose [extracellular space] => ADP [cytosol] + H+ [cytosol] + Maltose [cytosol] + Phosphate [cytosol]
   Genes: WP_013660880.1 and WP_013660881.1 and WP_013662772.1

33. MALTHPabc
   ATP [cytosol] + H2O [cytosol] + Maltoheptaose [extracellular space] => ADP [cytosol] + H+ [cytosol] + Maltoheptaose [cytosol] + Phosphate [cytosol]
   Genes: WP_013660880.1 and WP_013660881.1 and WP_013662772.1

34. Magnesium transport in/out via permease (no H+)
   Magnesium [extracellular space] => Magnesium [cytosol]
   Genes: WP_013660933.1

35. NADH: quinone oxidoreductas, NQR-type
   4 H+ [cytosol] + Sodium [cytosol] + NADH [cytosol] + Ubiquinone-8 [cytosol] => NAD+ [cytosol] + Ubiquinol-8 [cytosol] + 3 H+ [periplasm] + Sodium [periplasm]
   Genes: WP_013661720.1 and WP_013661721.1 and WP_013661722.1 and WP_013661723.1 and WP_013661724.1 and WP_013661725.1

36. Ammonia ireversible transport (periplasm)
   H+ [periplasm] + Ammonium [periplasm] => H+ [cytosol] + Ammonium [cytosol]
   Genes: WP_013661170.1 or WP_013662555.1

37. Octadecanoate transport via proton symport
   H+ [periplasm] + Octadecanoate (n-C18:0) [periplasm] => H+ [cytosol] + Octadecanoate (n-C18:0) [cytosol]
   Genes: WP_013660964.1

38. Octadecenoate transport via proton symport
   H+ [periplasm] + Octadecenoate (n-C18:1) [periplasm] => H+ [cytosol] + Octadecenoate (n-C18:1) [cytosol]
   Genes: WP_013660964.1

39. Pdima translocase
   Phthiocerol dimycocerosate A (Mtb) [cytosol] => Phthiocerol dimycocerosate A (Mtb) [extracellular space]

40. Putrescine transport via ABC system, EC 3.6.3.31
   ATP [cytosol] + H2O [cytosol] + Putrescine [extracellular space] => ADP [cytosol] + H+ [cytosol] + Phosphate [cytosol] + Putrescine [cytosol]
   Genes: (WP_013661817.1 and WP_013661818.1 and WP_013661819.1 and WP_013661820.1) or (WP_013662893.1 and WP_013662894.1 and WP_013662895.1 and WP_013662911.1)

41. Agmatine/putrescine antiporter (periplasm)
   Putrescine [cytosol] + Agmatine [periplasm] <=> Agmatine [cytosol] + Putrescine [periplasm]
   Genes: WP_013660024.1

42. D-ribose transport via ABC system, EC 3.6.3.17
   ATP [cytosol] + H2O [cytosol] + D-Ribose [extracellular space] => ADP [cytosol] + H+ [cytosol] + Phosphate [cytosol] + D-Ribose [cytosol]
   Genes: WP_013660880.1 and WP_013660881.1 and WP_013662772.1

43. Ferredoxin:NAD oxidoreductase ( 2 protons traslocation)
   3 H+ [cytosol] + NAD+ [cytosol] + Ferredoxin (reduced form 4:2) [cytosol] => NADH [cytosol] + 2 H+ [extracellular space] + Ferredoxin (oxidized form 4:2) [cytosol]
   Genes: WP_013662037.1 and WP_013662038.1 and WP_013662039.1 and WP_013662040.1 and WP_013662041.1 and WP_013662042.1

44. Sulfate transport in via proton symport
   H+ [extracellular space] + Sulfate [extracellular space] => H+ [cytosol] + Sulfate [cytosol]
   Genes: WP_013661611.1 or WP_013661893.1

45. Spermidine transport via ABC system, EC 3.6.3.31
   ATP [cytosol] + H2O [cytosol] + Spermidine [extracellular space] => ADP [cytosol] + H+ [cytosol] + Phosphate [cytosol] + Spermidine [cytosol]
   Genes: WP_013661817.1 and WP_013661818.1 and WP_013661819.1 and WP_013661820.1

46. Sulfur diffusion
   Sulfur [extracellular space] <=> Sulfur [cytosol]
   Genes: none (spontaneous)

47. Sucrose ABC transporter (periplasm)
   ATP [cytosol] + H2O [cytosol] + Sucrose [periplasm] => ADP [cytosol] + H+ [cytosol] + Phosphate [cytosol] + Sucrose [cytosol]
   Genes: WP_013659727.1 and WP_013663148.1 and WP_013663149.1 and WP_013663150.1

48. Thiamine transport via ABC system
   ATP [cytosol] + H2O [cytosol] + Thiamin [extracellular space] => ADP [cytosol] + H+ [cytosol] + Phosphate [cytosol] + Thiamin [cytosol]
   Genes: WP_013662382.1 and WP_013662383.1 and WP_013662384.1

49. Trehalose  transport via ABC system
   ATP [cytosol] + H2O [cytosol] + Trehalose [extracellular space] => ADP [cytosol] + H+ [cytosol] + Phosphate [cytosol] + Trehalose [cytosol]
   Genes: WP_013660880.1 and WP_013660881.1 and WP_013662772.1

50. Trehalose transport via PEP:Pyr PTS, EC 2.7.1.69
   Phosphoenolpyruvate [cytosol] + Trehalose [extracellular space] => Pyruvate [cytosol] + Alpha,alpha'-Trehalose 6-phosphate [cytosol]

Genes: WP_013662108.1, WP_013660024.1, WP_013659649.1, WP_013659294.1, WP_013660347.1, WP_013660501.1, WP_013660672.1, WP_013661871.1, WP_013659588.1, WP_013659589.1, WP_013659590.1, WP_013659897.1, WP_013660934.1, WP_013660935.1, WP_013659585.1, WP_013660880.1, WP_013660881.1, WP_013662772.1, WP_013659373.1, WP_013661826.1, WP_013662761.1, WP_013663037.1, WP_013663076.1, WP_013663077.1, WP_013663237.1, WP_013663238.1, WP_013663239.1, WP_013663240.1, WP_013663143.1, WP_041648612.1, WP_013662773.1, WP_013662774.1, WP_013662775.1, WP_013660741.1, WP_013661148.1, WP_013662223.1, WP_013659725.1, WP_013659726.1, WP_013660343.1, WP_013662980.1, WP_013660695.1, WP_013660933.1, WP_013661720.1, WP_013661721.1, WP_013661722.1, WP_013661723.1, WP_013661724.1, WP_013661725.1, WP_013661170.1, WP_013662555.1, WP_013660964.1, WP_013661817.1, WP_013661818.1, WP_013661819.1, WP_013661820.1, WP_013662893.1, WP_013662894.1, WP_013662895.1, WP_013662911.1, WP_013662037.1, WP_013662038.1, WP_013662039.1, WP_013662040.1, WP_013662041.1, WP_013662042.1, WP_013661611.1, WP_013661893.1, WP_013659727.1, WP_013663148.1, WP_013663149.1, WP_013663150.1, WP_013662382.1, WP_013662383.1, WP_013662384.1